A KEGG organism pathway
Organism: Equus przewalskii (Przewalski's horse) (Eukaryotes > Animals > Mammals > Perissodactyla)
The steps and any description are KEGG's general ones. This genome's genes are matched to them by orthology.

Interactions and regulation (reference wiring, genes placed by orthology)
L-Glutamate activates GRIA1 group (GRIA1, GRIA2, GRIA3, GRIA4) and GRM1/GRM5.
GRM1/GRM5 activates GNAQ.
GNAQ activates PLCB3 group (PLCB3, PLCB4, PLCB2, PLCB1).
PLCB3 group activates Diacylglycerol.
Diacylglycerol activates PRKCA/PRKCB/PRKCG.
D-myo-Inositol 1,4,5-trisphosphate activates ITPR1 group (ITPR1, ITPR2, ITPR3, 103548182 [ITPR2]).
Calcium cation activates PRKCA/PRKCB/PRKCG.
2-Arachidonoylglycerol activates CNR1.
CNR1 activates GNAI1 group (GNAI1, GNAI3, GNAI2, GNAO1, GNB1, GNB2, GNB3, GNB4, GNB5, GNG2, GNG3, GNG4, GNG5, GNG7, GNG8, GNG11, GNG14, GNG12, GNG13, GNGT1, GNGT2).
GNAI1 group activates KCNJ3 group (KCNJ3, KCNJ6, KCNJ9, KCNJ5) and MAPK3 group (MAPK3, MAPK1, MAPK8, MAPK10, MAPK9, MAPK12, MAPK11, MAPK13, MAPK14).
GNAI1 group inhibits CACNA1A/CACNA1B and ADCY1 group (ADCY1, ADCY2, ADCY3, ADCY4, ADCY5, ADCY6, ADCY7, ADCY8, ADCY9, 103565019 [ADCY8]).
Anandamide activates CNR1.
ADCY1 group activates 3',5'-Cyclic AMP.
3',5'-Cyclic AMP activates PRKACB/PRKACA.
2-Arachidonoylglycerol is linked to CNR1 (relation type not given).
CNR1 is linked to GNAI1 group (relation type not given).
GNAI1 group is linked to ADCY1 group (relation type not given).
ADCY1 group is linked to 3',5'-Cyclic AMP (relation type not given).
3',5'-Cyclic AMP is linked to PRKACB/PRKACA (relation type not given).
PRKACB/PRKACA inhibits ND1 group (ND1, ND2, ND3, ND4, ND4L, ND5, ND6, NDUFV1, NDUFV2, NDUFV3, NDUFA1, NDUFA2, NDUFA3, COXFA4, COXFA4L2, NDUFA5, NDUFA6, NDUFA7, NDUFA8, NDUFA9, NDUFA10, NDUFAB1, NDUFA11, NDUFA12, NDUFA13, NDUFB1, NDUFB2, NDUFB3, NDUFB4, NDUFB5, NDUFB6, NDUFB7, NDUFB8, NDUFB9, NDUFB10, NDUFB11, NDUFS1, NDUFS2, NDUFS3, NDUFS4, NDUFS5, NDUFS6, NDUFS7, NDUFS8, NDUFC1, NDUFC2, 139077041 [NDUFA4]).
Anandamide is linked to CNR1 (relation type not given).

Genes
MGLL (103565949): monoglyceride lipase [K01054; EC 3.1.1.23]
PRKCA (103542405): protein kinase C alpha type isoform X1 [K02677; EC 2.7.11.13]
ND1 (19019447): NADH dehydrogenase subunit 1 [K03878; EC 7.1.1.2]
ND2 (19019453): NADH dehydrogenase subunit 2 [K03879; EC 7.1.1.2]
ND3 (19019452): NADH dehydrogenase subunit 3 [K03880; EC 7.1.1.2]
ND4 (19019457): NADH dehydrogenase subunit 4 [K03881; EC 7.1.1.2]
ND4L (19019455): NADH dehydrogenase subunit 4L [K03882; EC 7.1.1.2]
ND5 (19019456): NADH dehydrogenase subunit 5 [K03883; EC 7.1.1.2]
ND6 (19019458): NADH dehydrogenase subunit 6 [K03884; EC 7.1.1.2]
NDUFS1 (103556536): NADH:ubiquinone oxidoreductase core subunit S1 [K03934; EC 7.1.1.2]
NDUFS2 (103559989): NADH:ubiquinone oxidoreductase core subunit S2 [K03935; EC 7.1.1.2]
NDUFS3 (103561111): NADH:ubiquinone oxidoreductase core subunit S3 [K03936; EC 7.1.1.2]
NDUFS4 (103558133): NADH:ubiquinone oxidoreductase subunit S4 [K03937]
NDUFS5 (103551236): NADH:ubiquinone oxidoreductase subunit S5 [K03938]
NDUFS6 (103562147): NADH dehydrogenase (ubiquinone) Fe-S protein 6 [K03939]
NDUFS7 (103544273): NADH:ubiquinone oxidoreductase core subunit S7 [K03940; EC 7.1.1.2]
NDUFS8 (103543618): NADH:ubiquinone oxidoreductase core subunit S8 [K03941; EC 7.1.1.2]
NDUFV1 (103543520): NADH:ubiquinone oxidoreductase core subunit V1 [K03942; EC 7.1.1.2]
NDUFV2 (103554157): NADH:ubiquinone oxidoreductase core subunit V2 [K03943; EC 7.1.1.2]
NDUFV3 (103543621): NADH:ubiquinone oxidoreductase subunit V3 [K03944]
NDUFA1 (103542030): NADH:ubiquinone oxidoreductase subunit A1 [K03945]
NDUFA2 (103548020): NADH:ubiquinone oxidoreductase subunit A2 [K03946]
NDUFA3 (103556206): NADH:ubiquinone oxidoreductase subunit A3 [K03947]
COXFA4 (103550197): NDUFA4, mitochondrial complex associated [K03948]
COXFA4L2 (103559793): NDUFA4, mitochondrial complex associated like 2 [K03948]
139077041: NADH dehydrogenase (ubiquinone) 1 alpha subcomplex subunit 4 [K03948]
NDUFA5 (103560647): NADH:ubiquinone oxidoreductase subunit A5 [K03949]
NDUFA6 (103541993): NADH:ubiquinone oxidoreductase subunit A6 [K03950]
NDUFA7 (103543131): NADH:ubiquinone oxidoreductase subunit A7 [K03951]
NDUFA8 (103555436): NADH:ubiquinone oxidoreductase subunit A8 [K03952]
NDUFA9 (103557841): NADH:ubiquinone oxidoreductase subunit A9 [K03953]
NDUFA10 (103542864): NADH:ubiquinone oxidoreductase subunit A10 [K03954]
NDUFAB1 (103562661): NADH:ubiquinone oxidoreductase subunit AB1 [K03955]
NDUFA11 (139083803): NADH dehydrogenase (ubiquinone) 1 alpha subcomplex subunit 11 [K03956]
NDUFB1 (103557592): NADH:ubiquinone oxidoreductase subunit B1 [K03957]
NDUFB2 (103555337): NADH:ubiquinone oxidoreductase subunit B2 [K03958]
NDUFB3 (103565995): NADH:ubiquinone oxidoreductase subunit B3 [K03959]
NDUFB4 (103547430): NADH:ubiquinone oxidoreductase subunit B4 [K03960]
NDUFB5 (103551266): NADH:ubiquinone oxidoreductase subunit B5 [K03961]
NDUFB6 (103550255): NADH:ubiquinone oxidoreductase subunit B6 [K03962]
NDUFB7 (103565662): NADH:ubiquinone oxidoreductase subunit B7 [K03963]
NDUFB8 (103562516): NADH:ubiquinone oxidoreductase subunit B8 [K03964]
NDUFB9 (103562831): NADH:ubiquinone oxidoreductase subunit B9 [K03965]
NDUFB10 (103540170): NADH:ubiquinone oxidoreductase subunit B10 [K03966]
NDUFC1 (103549007): NADH:ubiquinone oxidoreductase subunit C1 [K03967]
NDUFC2 (103553808): NADH:ubiquinone oxidoreductase subunit C2 [K03968]
CNR1 (103549524): cannabinoid receptor 1 [K04277]
CACNA1A (103566268): calcium voltage-gated channel subunit alpha1 [K04344]
PRKACB (103557289): protein kinase cAMP-activated catalytic subunit beta [K04345; EC 2.7.11.11]
PRKACA (103565953): protein kinase cAMP-activated catalytic subunit alpha [K04345; EC 2.7.11.11]
GNG14 (103542772): guanine nucleotide-binding protein G(I)/G(S)/G(O) subunit gamma-7 [K04347]
GNG12 (103564847): G protein subunit gamma 12 [K04347]
MAPK3 (103547261): mitogen-activated protein kinase 3 [K04371; EC 2.7.11.24]
MAPK1 (103562408): mitogen-activated protein kinase 1 [K04371; EC 2.7.11.24]
MAPK8 (103549414): mitogen-activated protein kinase 8 [K04440; EC 2.7.11.24]
MAPK10 (103553980): mitogen-activated protein kinase 10 [K04440; EC 2.7.11.24]
MAPK9 (103567629): mitogen-activated protein kinase 9 [K04440; EC 2.7.11.24]
MAPK12 (103559485): mitogen-activated protein kinase 12 [K04441; EC 2.7.11.24]
MAPK11 (103559491): mitogen-activated protein kinase 11 [K04441; EC 2.7.11.24]
MAPK13 (103563198): mitogen-activated protein kinase 13 [K04441; EC 2.7.11.24]
MAPK14 (103565534): mitogen-activated protein kinase 14 [K04441; EC 2.7.11.24]
GNAO1 (103555391): G protein subunit alpha o1 [K04534]
GNB1 (103567413): G protein subunit beta 1 [K04536]
GNB2 (103555641): G protein subunit beta 2 [K04537]
GNB4 (103551737): G protein subunit beta 4 [K04538]
GNB5 (103548465): G protein subunit beta 5 [K04539]
GNG3 (103558941): G protein subunit gamma 3 [K04540]
GNG4 (103547680): G protein subunit gamma 4 [K04541]
GNG5 (103557283): G protein subunit gamma 5 [K04542]
GNG7 (139083771): guanine nucleotide-binding protein G(I)\/G(S)\/G(O) subunit gamma-7 [K04543]
GNG8 (103542500): G protein subunit gamma 8 [K04544]
GNG11 (103542169): G protein subunit gamma 11 [K04546]
GNG13 (103565302): G protein subunit gamma 13 [K04547]
GNGT1 (103568001): G protein subunit gamma transducin 1 [K04548]
GNGT2 (103551067): G protein subunit gamma transducin 2 [K04549]
GRM1 (103564725): glutamate metabotropic receptor 1 [K04603]
GRM5 (103547854): glutamate metabotropic receptor 5 [K04604]
GNAI1 (103552141): guanine nucleotide-binding protein G(i) subunit alpha-1-like [K04630]
GNAI3 (103553052): G protein subunit alpha i3 [K04630]
GNAI2 (103557343): G protein subunit alpha i2 [K04630]
GNAQ (103553450): G protein subunit alpha q [K04634]
CACNA1B (103554173): calcium voltage-gated channel subunit alpha1 [K04849]
CACNA1C (103563810): voltage-dependent L-type calcium channel subunit alpha-1C isoform X1 [K04850]
CACNA1D (103560754): voltage-dependent L-type calcium channel subunit alpha-1D [K04851]
CACNA1F (103543955): calcium voltage-gated channel subunit alpha1 F [K04853]
CACNA1S (103565109): calcium voltage-gated channel subunit alpha1 S [K04857]
ITPR1 (103550297): inositol 1,4,5-trisphosphate receptor type 1 [K04958]
ITPR2 (103546630): inositol 1,4,5-trisphosphate receptor type 2 [K04959]
103548182: inositol 1 [K04959]
ITPR3 (103564724): inositol 1,4,5-trisphosphate receptor type 3 [K04960]
KCNJ3 (103555321): potassium voltage-gated channel subfamily J member 3 [K04997]
KCNJ5 (103551404): potassium voltage-gated channel subfamily J member 5 [K04999]
KCNJ6 (103564035): potassium voltage-gated channel subfamily J member 6 [K05000]
KCNJ9 (103551152): potassium voltage-gated channel subfamily J member 9 [K05002]
GABRA6 (103549065): gamma-aminobutyric acid type [K05175]
GABRA4 (103551833): gamma-aminobutyric acid type [K05175]
GABRA1 (103557019): gamma-aminobutyric acid type [K05175]
GABRA2 (103558116): gamma-aminobutyric acid type [K05175]
GABRA5 (103564242): gamma-aminobutyric acid type [K05175]
GABRB2 (103549066): gamma-aminobutyric acid type [K05181]
GABRB1 (103551832): gamma-aminobutyric acid type [K05181]
GABRB3 (103563988): gamma-aminobutyric acid type [K05181]
GABRD (103539982): gamma-aminobutyric acid type [K05184]
GABRE (103543435): gamma-aminobutyric acid type [K05185]
GABRG3 (103543553): gamma-aminobutyric acid receptor subunit gamma [K05186]
GABRG2 (103557021): gamma-aminobutyric acid type [K05186]
GABRG1 (103558118): gamma-aminobutyric acid type [K05186]
GABRP (103563258): gamma-aminobutyric acid type [K05189]
GABRR3 (103543831): gamma-aminobutyric acid receptor subunit rho-3-like [K05190]
GABRR1 (103567574): gamma-aminobutyric acid type [K05190]
GABRR2 (103567575): gamma-aminobutyric acid type [K05190]
GABRQ (103563105): gamma-aminobutyric acid type [K05192]
GRIA1 (103549680): glutamate ionotropic receptor AMPA type subunit 1 [K05197]
GRIA2 (103547313): glutamate ionotropic receptor AMPA type subunit 2 [K05198]
GRIA3 (103557390): glutamate ionotropic receptor AMPA type subunit 3 [K05199]
GRIA4 (103540802): glutamate ionotropic receptor AMPA type subunit 4 [K05200]
PLCB3 (103542193): phospholipase [K05858; EC 3.1.4.11]
PLCB4 (103559733): phospholipase [K05858; EC 3.1.4.11]
PLCB2 (103561633): phospholipase [K05858; EC 3.1.4.11]
PLCB1 (103562440): phospholipase [K05858; EC 3.1.4.11]
GNB3 (103547020): G protein subunit beta 3 [K07825]
GNG2 (103543306): guanine nucleotide-binding protein G(I)/G(S)/G(O) subunit gamma-2 [K07826]
ADCY1 (103550430): adenylate cyclase 1 [K08041; EC 4.6.1.1]
ADCY2 (103562505): adenylate cyclase type 2-like [K08042; EC 4.6.1.1]
ADCY3 (103547823): adenylate cyclase 3 [K08043; EC 4.6.1.1]
ADCY4 (103561050): adenylate cyclase 4 [K08044; EC 4.6.1.1]
ADCY5 (103563830): adenylate cyclase 5 [K08045; EC 4.6.1.1]
ADCY6 (103563634): adenylate cyclase 6 [K08046; EC 4.6.1.1]
ADCY7 (103556685): adenylate cyclase 7 [K08047; EC 4.6.1.1]
103565019: adenylate cyclase type 8-like [K08048; EC 4.6.1.1]
ADCY8 (103567623): adenylate cyclase 8 [K08048; EC 4.6.1.1]
ADCY9 (103553014): adenylate cyclase 9 [K08049; EC 4.6.1.1]
NDUFB11 (103540472): NADH:ubiquinone oxidoreductase subunit B11 [K11351]
NDUFA12 (103547291): NADH:ubiquinone oxidoreductase subunit A12 [K11352]
NDUFA13 (103561320): NADH:ubiquinone oxidoreductase subunit A13 [K11353]
PTGS2 (103547078): prostaglandin-endoperoxide synthase 2 [K11987; EC 1.14.99.1]
SLC17A8 (103548555): solute carrier family 17 member 8 [K12302]
SLC17A7 (103553289): solute carrier family 17 member 7 [K12302]
SLC17A6 (103563460): solute carrier family 17 member 6 [K12302]
ABHD6 (103550624): abhydrolase domain-containing protein 6 [K13700; EC 3.1.1.23]
DAGLA (103540265): sn1-specific diacylglycerol lipase [K13806; EC 3.1.1.116]
DAGLB (103555777): sn1-specific diacylglycerol lipase [K13806; EC 3.1.1.116]
NAPEPLD (103541734): N-acyl-phosphatidylethanolamine-hydrolysing phospholipase D [K13985; EC 3.1.4.54]
SLC32A1 (103549241): solute carrier family 32 member 1 [K15015]
103542302: regulating synaptic membrane exocytosis protein 1-like [K15291]
RIMS1 (103559557): regulating synaptic membrane exocytosis protein 1-like [K15291]
FAAH (103560358): fatty acid amide hydrolase [K15528; EC 3.5.1.99]
103561029: fatty acid amide hydrolase [K15528; EC 3.5.1.99]
PRKCB (103558165): protein kinase [K19662; EC 2.7.11.13]
PRKCG (103556196): protein kinase [K19663; EC 2.7.11.13]

Name of this pathway: Retrograde endocannabinoid signaling - Equus przewalskii (Przewalski's horse)
KEGG pathway epz04723
Class: Organismal Systems > Nervous system

Endogenous cannabinoids (endocannabinoids) serve as retrograde messengers at synapses in various regions of the brain. The family of endocannabinoids includes at least five derivatives of arachidonic acid; the two best characterized are arachydonoyl ethanolamide (anandamide, AEA) and 2-arachydonoil glycerol (2AG). They are released from postsynaptic neurons upon postsynaptic depolarization and/or receptor activation. The released endocannabinoids then activate the CB1 receptors (CB1R) at presynaptic terminals and suppress the release of inhibitory transmitter GABA (depolarization-induced suppression of inhibition, DSI) or excitatory transmitter glutamate (depolarization-induced suppression of excitation, DSE) by inhibiting Ca2+ channels. Besides the well-known expression of the CB1R in the plasma membrane, this receptor is also present in mitochondrial membranes, where it reduces the mitochondrial respiration and contributes to DSI. Whereas DSI and DSE result in short-term synaptic plasticity, endocannabinoids also mediate long-term synaptic changes (eCB-LTD). Persistent activation of CB1 receptors over a period of minutes triggers eCB-LTD by a RIM1alpha-dependent mechanism.
